Organism: Nitrosopumilus piranensis. Proteins placed by automatic annotation (unreviewed entries).

Sub-pathway: isocitrate from oxaloacetate
Step 1 of 2: citrate synthase (unknown stereospecificity) (EC 2.3.3.16); citrate (Si)-synthase (EC 2.3.3.1). Genes: gltA (NPIRD3C_1009, A0A0C5BVD7)
  oxaloacetate + acetyl-CoA + H2O = citrate + CoA + H(+) [RHEA:16845]

Sub-pathway: succinate from succinyl-CoA (ligase route)
Step 1 of 1: succinate--CoA ligase (ADP-forming) (EC 6.2.1.5); succinate--CoA ligase (GDP-forming) (EC 6.2.1.4). Genes: sucD (NPIRD3C_0964, A0A0C5BV91)
  succinate + ATP + CoA = succinyl-CoA + ADP + phosphate [RHEA:17661]
  GTP + succinate + CoA = succinyl-CoA + GDP + phosphate [RHEA:22120]

Pathway: tricarboxylic acid cycle (carbohydrate metabolism) in Nitrosopumilus piranensis.
